Sphingolipid metabolism

Organism: Populus trichocarpa
Source: Plant Reactome R-PTI-1119325; GO: sphingolipid metabolic process (GO:0006665)

Inferred computationally, by protein orthology, from the curated rice pathway; names of forms and residue numbers follow that pathway's proteins.

Part of: Fatty acid and lipid metabolism

Steps, following the curated links (steps without a link are placed after those that make their inputs):

Step 1: Formation of 3-ketosphinganine
Equation: L-Ser [cytosol] + PALM-CoA [cytosol] -> 3-ketosphinganine [endoplasmic reticulum membrane] + CO2 [cytosol] + CoA-SH [cytosol]
Enzyme or catalyst: Homologues of SPT [endoplasmic reticulum membrane], serine C-palmitoyltransferase activity (EC 2.3.1.50)
Where:
  L-Ser = L-serine zwitterion
  PALM-CoA = palmitoyl-CoA(4-)
  3-ketosphinganine = 3-dehydrosphinganine
  CoA-SH = coenzyme A(4-)
  Homologues of SPT = any of LOC7486392, LOC7454589

Step 2: Formation of sphinganine
Equation: 3-ketosphinganine [endoplasmic reticulum membrane] + NADPH [cytosol] -> SPA [endoplasmic reticulum membrane] + NADP+ [cytosol]
Enzyme or catalyst: LOC18102699 [endoplasmic reticulum membrane], 3-dehydrosphinganine reductase activity (EC 1.1.1.102)
Where:
  SPA = sphinganine

Step 3: Formation of SPAP
Equation: SPA [endoplasmic reticulum membrane] + ATP [cytosol] -> ADP [cytosol] + SPAP [cytosol]
Enzyme or catalyst: LOC7495267 [cytosol], sphingosine kinase activity (EC 2.7.1.91)
Where:
  SPAP = sphinganine 1-phosphate(1-)
Followed by: step 4

Step 4: Formation of phosphoethanolamine
Equation: SPAP -> HXAL + PETA
Location: cytosol
Enzyme or catalyst: LOC7481207 [endoplasmic reticulum membrane], sphinganine-1-phosphate aldolase activity (EC 4.1.2.27)
Where:
  HXAL = hexadecanal
  PETA = O-phosphoethanolamine

Step 5: Formation of dihydroceramide
Equation: SPA [endoplasmic reticulum membrane] + LCFA-CoA [cytosol] -> DHCE [endoplasmic reticulum membrane] + CoA-SH [cytosol]
Enzyme or catalyst: Homologues of SAT [endoplasmic reticulum membrane], sphingosine N-acyltransferase activity (EC 2.3.1.24)
Where:
  LCFA-CoA = long-chain fatty acyl-CoA
  DHCE = dihydroceramide
  Homologues of SAT = any of LOC7457532, LOC18097787
Followed by: step 8, step 7, step 6

Step 6: Formation of ceramide 1-phosphate
Equation: CERA [endoplasmic reticulum membrane] + ATP [cytosol] -> ADP [cytosol] + C1P [endoplasmic reticulum membrane]
Enzyme or catalyst: LOC18098404 [cytosol], ceramide kinase activity (EC 2.7.1.138)
Where:
  CERA = N-acylsphingoid
  C1P = N-acylsphingosine 1-phosphate

Step 7: Formation of phytoceramide
Equation: O2 [cytosol] + DHCE [endoplasmic reticulum membrane] + NADPH [cytosol] -> phytoceramide [endoplasmic reticulum membrane] + H2O + NADP+ [cytosol]
Enzyme or catalyst: Homologues of FAH [endoplasmic reticulum membrane], fatty acid 2-hydroxylase activity
Where:
  Homologues of FAH = any of Potri.005G199901.v4.1, LOC7492502, LOC7480734

Step 8: Formation of CERA
Equation: DHCE [endoplasmic reticulum membrane] + O2 [cytosol] + NADPH [cytosol] -> CERA [endoplasmic reticulum membrane] + H2O + NADP+ [cytosol]
Enzyme or catalyst: LOC18103006 [endoplasmic reticulum membrane], sphingolipid delta-4 desaturase activity (EC 1.14.19.17)

Participating genes (12): LOC18097787, LOC18098404, LOC18102699, LOC18103006, LOC7454589, LOC7457532, LOC7480734, LOC7481207, LOC7486392, LOC7492502, LOC7495267, Potri.005G199901.v4.1